Pathway: Ubiquinone and other terpenoid-quinone biosynthesis - Rhizobium grahamii
KEGG pathway rgr00130
Organism: Rhizobium grahamii (Prokaryotes > Bacteria > Alphaproteobacteria > Rhizobium)
Derived from the reference map by orthology, which does not show that the pathway is active here.
Class: Metabolism > Metabolism of cofactors and vitamins

Ubiquinone biosynthesis, O2-independent, prokaryotes, chorismate (+ polyprenyl-PP) => ubiquinol (module M00989, partly present):
Step 1: Chorismate <=> 4-Hydroxybenzoate. Reaction R01302. No gene is listed for this step.
Step 2: 4-Hydroxybenzoate + all-trans-Polyprenyl diphosphate => 4-Hydroxy-3-polyprenylbenzoate. all-trans-Polyprenyl diphosphate + 4-Hydroxybenzoate <=> 4-Hydroxy-3-polyprenylbenzoate + Diphosphate (R05000, EC 2.5.1.39). Catalysed by 4-hydroxybenzoate polyprenyltransferase: FZ934_01575.
Step 3: 4-Hydroxy-3-polyprenylbenzoate => 2-Polyprenylphenol. 2-Polyprenylphenol + CO2 <=> 4-Hydroxy-3-polyprenylbenzoate (R04985, EC 4.1.1.98). Catalysed by 4-hydroxy-3-polyprenylbenzoate decarboxylase: FZ934_20245; flavin prenyltransferase: FZ934_20250.
Step 4: 2-Polyprenylphenol => 2-Polyprenyl-6-hydroxyphenol. 2-Polyprenylphenol + Prephenate + Acceptor <=> 2-Polyprenyl-6-hydroxyphenol + Phenylpyruvate + CO2 + Reduced acceptor (R13439, EC 1.97.1.15). Catalysed by 2-(all-trans-polyprenyl)phenol 6-hydroxylase (prephenate) UbiU: FZ934_20235; 2-(all-trans-polyprenyl)phenol 6-hydroxylase (prephenate) UbiV: FZ934_20230.
Step 5: 2-Polyprenyl-6-hydroxyphenol => 2-Polyprenyl-6-methoxyphenol. 2-Polyprenyl-6-hydroxyphenol + S-Adenosyl-L-methionine <=> 2-Polyprenyl-6-methoxyphenol + S-Adenosyl-L-homocysteine (R08769, EC 2.1.1.222). Catalysed by 2-polyprenyl-6-hydroxyphenyl methylase / 3-demethylubiquinone-9 3-methyltransferase: ubiG (FZ934_14680).
Step 6: 2-Polyprenyl-6-methoxyphenol => 2-Methoxy-6-all-trans-polyprenyl-1,4-benzoquinol. 2-Polyprenyl-6-methoxyphenol + Prephenate + Acceptor <=> 2-Methoxy-6-all-trans-polyprenyl-1,4-benzoquinol + Phenylpyruvate + CO2 + Reduced acceptor (R13440, EC 1.97.1.15). Catalysed by 2-(all-trans-polyprenyl)phenol 6-hydroxylase (prephenate) UbiU: FZ934_20235; 2-(all-trans-polyprenyl)phenol 6-hydroxylase (prephenate) UbiV: FZ934_20230.
Step 7: 2-Methoxy-6-all-trans-polyprenyl-1,4-benzoquinol => 5-Methoxy-2-methyl-3-(all-trans-polyprenyl)benzene-1,4-diol. S-Adenosyl-L-methionine + 2-Methoxy-6-all-trans-polyprenyl-1,4-benzoquinol <=> S-Adenosyl-L-homocysteine + 5-Methoxy-2-methyl-3-(all-trans-polyprenyl)benzene-1,4-diol (R09737, EC 2.1.1.201). Catalysed by demethylmenaquinone methyltransferase / 2-methoxy-6-polyprenyl-1,4-benzoquinol methylase: ubiE (FZ934_18270).
Step 8: 5-Methoxy-2-methyl-3-(all-trans-polyprenyl)benzene-1,4-diol => 3-Demethylubiquinol. 5-Methoxy-2-methyl-3-(all-trans-polyprenyl)benzene-1,4-diol + Prephenate + Acceptor <=> 3-Demethylubiquinol + Phenylpyruvate + CO2 + Reduced acceptor (R13441, EC 1.97.1.15). Catalysed by 2-(all-trans-polyprenyl)phenol 6-hydroxylase (prephenate) UbiU: FZ934_20235; 2-(all-trans-polyprenyl)phenol 6-hydroxylase (prephenate) UbiV: FZ934_20230.
Step 9: 3-Demethylubiquinol => Ubiquinol. S-Adenosyl-L-methionine + 3-Demethylubiquinol <=> S-Adenosyl-L-homocysteine + Ubiquinol (R12657, EC 2.1.1.64). Catalysed by 2-polyprenyl-6-hydroxyphenyl methylase / 3-demethylubiquinone-9 3-methyltransferase: ubiG.

Further reactions:
  Demethylmenaquinol => Menaquinol. Demethylmenaquinol + S-Adenosyl-L-methionine <=> Menaquinol + S-Adenosyl-L-homocysteine (R09736, EC 2.1.1.163). Catalysed by demethylmenaquinone methyltransferase / 2-methoxy-6-polyprenyl-1,4-benzoquinol methylase: ubiE.
  2-Polyprenyl-6-methoxyphenol => 2-Methoxy-6-all-trans-polyprenyl-1,4-benzoquinol. 2-Polyprenyl-6-methoxyphenol + Oxygen <=> 2-Methoxy-6-all-trans-polyprenyl-1,4-benzoquinol + H2O (R12658, EC 1.14.13.-). Catalysed by 2-octaprenyl-6-methoxyphenol hydroxylase: FZ934_06215, FZ934_15585.
  Phylloquinone => Phylloquinol. Phylloquinone + NADH + H+ <=> Phylloquinol + NAD+ (R03816, EC 1.6.5.2). Catalysed by NAD(P)H dehydrogenase (quinone): wrbA (FZ934_05320), wrbA (FZ934_23975); NAD(P)H dehydrogenase (quinone): FZ934_08915.
  Menaquinone => Menaquinol. Menaquinone + H+ + NADH <=> Menaquinol + NAD+ (R02964, EC 1.6.5.2). Catalysed by NAD(P)H dehydrogenase (quinone): wrbA; NAD(P)H dehydrogenase (quinone): FZ934_08915.
  2-Polyprenyl-6-methoxyphenol + Oxygen <=> 2-Polyprenyl-6-methoxy-1,4-benzoquinone + H2O (R08773, EC 1.14.13.-). Catalysed by 2-octaprenyl-6-methoxyphenol hydroxylase: FZ934_06215, FZ934_15585.
  2-Polyprenyl-6-methoxy-1,4-benzoquinone + S-Adenosyl-L-methionine <=> 2-Polyprenyl-3-methyl-6-methoxy-1,4-benzoquinone + S-Adenosyl-L-homocysteine (R08774). Catalysed by demethylmenaquinone methyltransferase / 2-methoxy-6-polyprenyl-1,4-benzoquinol methylase: ubiE.

Other genes on the map:
  FZ934_20240: SCP2 domain-containing protein [K24843]
